Sterol Biosynthesis in Legionella cherrii ORW
Subsystem of EMBL GEMs Legionella cherrii ORW, a genome-scale metabolic model of Legionella cherrii ORW. It holds 3 reactions and 1 gene.
The model file names no subsystems; reactions are grouped by the subsystem or pathway that their identifiers have in BiGG, VMH, KEGG or MetaCyc, so a group may be only a fragment of its pathway.

1. Mevalonate kinase  gtp (MEVK3), EC 2.7.1.36
   GTP + R Mevalonate → GDP + H+ + R 5 Phosphomevalonate  (cytosol)

2. Phosphomevalonate kinase (PMEVK), EC 2.7.4.2
   ATP + R 5 Phosphomevalonate → ADP + R 5 Diphosphomevalonate  (cytosol)

3. Diphosphomevalonate decarboxylase (DPMVD), EC 4.1.1.33
   ATP + R 5 Diphosphomevalonate → ADP + CO2 + Isopentenyl diphosphate + Phosphate  (cytosol)
   Genes: WP_058387859.1